A KEGG organism pathway
Organism: Paracoccus tegillarcae (Prokaryotes > Bacteria > Alphaproteobacteria > Paracoccus)
Projected from a reference pathway through KEGG orthologs, so not all of it need apply to this organism.

Reactions:
  1-Acyl-sn-glycerol 3-phosphate => Phosphatidate. Phosphatidate + CoA <=> 1-Acyl-sn-glycerol 3-phosphate + Acyl-CoA (R02241, EC 2.3.1.51). Catalysed by 1-acyl-sn-glycerol-3-phosphate acyltransferase: CUV01_09450.
  UDP-glucose => UDP-6-sulfoquinovose. UDP-glucose + Sulfite <=> UDP-6-sulfoquinovose + H2O (R05775, EC 3.13.1.1). Catalysed by UDP-sulfoquinovose synthase: CUV01_15660.
  Glycerol => sn-Glycerol 3-phosphate. ATP + Glycerol <=> ADP + sn-Glycerol 3-phosphate (R00847, EC 2.7.1.30). Catalysed by glycerol kinase: CUV01_06060, glpK (CUV01_08025), CUV01_11635.
  Acyl phosphate + sn-Glycerol 3-phosphate => 1-Acyl-sn-glycerol 3-phosphate. Acyl phosphate + sn-Glycerol 3-phosphate <=> 1-Acyl-sn-glycerol 3-phosphate + Orthophosphate (R12241, EC 2.3.1.275). Catalysed by acyl phosphate:glycerol-3-phosphate acyltransferase: CUV01_15470.
  D-Glyceraldehyde <=> D-Glycerate. D-Glyceraldehyde + NAD+ + H2O <=> D-Glycerate + NADH + H+ (R01752, EC 1.2.1.3). Catalysed by aldehyde dehydrogenase (NAD+): CUV01_02910, CUV01_04645, CUV01_18220.
  D-Glycerate => 2-Phospho-D-glycerate. D-Glycerate + ATP <=> 2-Phospho-D-glycerate + ADP (R08572, EC 2.7.1.165). Catalysed by glycerate 2-kinase: CUV01_11410.
  Acyl-[acyl-carrier protein] => Acyl phosphate. Acyl-[acyl-carrier protein] + Orthophosphate <=> Acyl phosphate + Acyl-carrier protein (R12240, EC 2.3.1.274). Catalysed by phosphate acyltransferase: CUV01_01160.

Name of this pathway: Glycerolipid metabolism - Paracoccus tegillarcae
KEGG pathway paro00561
Class: Metabolism > Lipid metabolism
